Organism: Volvox carteri
Source: VcarteriCyc enzyme list, placed on PMN pathways by enzyme name (computationally predicted pathway/genome database)

Steps:
1. L-dopachrome => 5,6-dihydroxyindole-2-carboxylate (EC 5.3.3.12)
   enzyme: L-dopachrome tautomerase, encoded by Vocar.0008s0195
2. 5,6-dihydroxyindole-2-carboxylate + dioxygen + a reduced two electron carrier => indole-5,6-quinone-2-carboxylate + 2 H2O + an oxidized electron carrier
   no enzyme is linked to this step in the database
3. H+ + L-dopachrome => 5,6-dihydroxyindole + CO2 (spontaneous)
4. 5,6-dihydroxyindole + dioxygen + a reduced two electron carrier => indole-5,6-quinone + 2 H2O + an oxidized electron carrier
   no enzyme is linked to this step in the database
5. indole-5,6-quinone + indole-5,6-quinone-2-carboxylate + 5,6-dihydroxyindole-2-carboxylate + 5,6-dihydroxyindole => melanochrome
   no enzyme is linked to this step in the database
   follows step 2
6. n melanochrome => eumelanin
   no enzyme is linked to this step in the database

Genes (1): Vocar.0008s0195

The pathway described above is: eumelanin biosynthesis

Identifier: PWY-6498
Synonyms: melanochrome biosynthesis; melanogenesis
Pathway class: Other Biosynthesis
Evidence in the reference record: computational

Summary (from the reference record of this pathway):
Summary from MetaCyc:

Eumelanin is a common type of melanin pigment, which is found in hair and skin. There are two types of eumelanin, black and brown, which differ by their pattern of polymer bonds. A small amount of black eumelanin in the absence of other pigments causes grey hair, while a small amount of brown eumelanin in the absence of other pigments causes yellow (blond) color hair.

Spectroscopic studies of the biosynthesis of eumelanin showed that it takes place in three chromophoric phases. The first phase corresponds to the formation of the red pigment L-dopachrome (λmax 475 nm) (see L-dopa and L-dopachrome biosynthesis). The second phase corresponds to a purple intermediate, which was designated melanochrome, with a broad absorption maximum at 540 nm, and the third phase is characterized by a general absorption due to eumelanin.

The oxidation of L-dopachrome to melanochrome occurs spontaneously in vitro but has been shown to be under enzymatic control in vivo. L-dopachrome is converted into two compounds - a spontaneous decarboxylation to 5,6-dihydroxyindole, and an enzymatic tautomerization to 5,6-dihydroxyindole-2-carboxylate [PMID 4031539]. Both of these products are then oxidized to quinones, which are polymerized to form melanochrome and eventually eumelanin.

In vertebrates, the pathway involves the activities of three related proteins, all members of the tyrosinase gene family: tyrosinase (HS01248), tyrosinase-related protein 1 (G-11989) and tyrosinase-related protein 2 (G-11991).

The enzymatic activities of tyrosinase and tyrosinase-related protein 2 (L-dopachrome tautomerase) are well established. Tyrosinase is the initial, rate-limiting enzyme of melanogenesis, catalyzing the first two steps from L-tyrosine via L-dopa to dopaquinone, which goes through a series of spontaneous reactions yielding L-dopachrome (see L-dopa and L-dopachrome biosynthesis). Subsequently, the G-11991-encoded L-dopachrome tautomerase converts L-dopachrome into 5,6-dihydroxyindole-2-carboxylate (DHICA).

The role of the third family member, G-11989, is less clear. Despite its structural similarity to Tyr and Dct, the enzymatic function of Tyrp1 is controversial and might be species-specific [PMID 11775055]. A MONOMER-15620 (DHICA oxidase) activity has been demonstrated for the murine G-11989 protein [PMID 8027058, 7813420, 7855068], but in humans HS01248 and not TYRP1 performs this function [PMID 9758418, 11171088]. As Tyr and Tyrp1 are part of the ‘melanogenic complex’ and are known to form heterodimers, it is possible that the main function of human Tyrp1 is to stabilize tyrosinase [PMID 7787879, 9822646, 18042623].

The two products of L-dopachrome oxidation, indole-5,6-quinone and indole-5,6-quinone-2-carboxylate, polymerize to form a mixture of different dimers and trimers, known under the name melanochrome. The polymerization can be induced by the presence of certain metal ions such as Ni2+ or Zn2+, but could also be catalyzed enzymatically by tyrosinase or by peroxidases. Different routes were shown to result in the formation of different compounds. For example, studies using 5,6-dihydroxyindole as substrate found that the predominant product was the 2-2'-linked dimer 2-(5,6-dihydroxy-1H-indol-2-yl)-1H-indole-5,6-diol when metal ions were added, but the 2-4'-linked dimer 2-(5,6-dihydroxy-1H-indol-4-yl)-1H-indole-5,6-diol when tyrosinase was added. When peroxidase was added to the reaction, the 2-4'-linked dimer was still formed, but a third product, the 2-7'-linked dimer 2-(5,6-dihydroxy-1H-indol-7-yl)-1H-indole-5,6-diol was also present. Similarly, when indole-5,6-quinone-2-carboxylate was used as substrate, the predominant product was the 4-4'-linked dimer 4-(2-carboxylato-5,6-dihydroxy-1H-indol-4-yl)-5,6-dihydroxy-1H-indole-2-carboxylate when metal ions were added, but the 4-7'-linked dimer 7-(2-carboxylato-5,6-dihydroxy-1H-indol-4-yl)-5,6-dihydroxy-1H-indole-2-carboxylate when tyrosinase was added.

Defects in TYR result in various forms of albinism. Mutations in TYRP1 in mice result in brown fur, but mutations in the human gene result in a form of oculocutaneous albinism (OCA3).
